Pathway: Teichoic acid biosynthesis - Staphylococcus casei
KEGG pathway scaq00552
Organism: Staphylococcus casei (Prokaryotes > Bacteria > Bacilli > Staphylococcus)
Genes are placed on KEGG's reference pathway by orthology. The organism may not use every step.
Class: Metabolism > Glycan biosynthesis and metabolism

[Reactions]
- di-trans,poly-cis-Undecaprenyl diphosphate => di-trans,poly-cis-Undecaprenyl phosphate. di-trans,poly-cis-Undecaprenyl diphosphate + H2O <=> di-trans,poly-cis-Undecaprenyl phosphate + Orthophosphate (R05627, EC 3.6.1.27). Catalysed by undecaprenyl-diphosphatase: QMO72_10890; undecaprenyl-diphosphatase: QMO72_07410.
- UDP-N-acetyl-D-glucosamine + di-trans,poly-cis-Undecaprenyl phosphate => beta-GlcNAc-P-undecaprenol. UDP-N-acetyl-D-glucosamine + di-trans,poly-cis-Undecaprenyl phosphate <=> UDP + beta-GlcNAc-P-undecaprenol (R12808). Catalysed by lipoteichoic acid polyisoprenyl-phosphate beta-N-acetylglucosaminyltransferase: QMO72_10780.
- beta-GlcNAc-P-undecaprenol + Polyglycerolphosphate lipoteichoic acid => (DAG)1 (Glc)2 (GlcNAc)1 (Gro)2 (*)1 (P)2. n beta-GlcNAc-P-undecaprenol + Polyglycerolphosphate lipoteichoic acid <=> n di-trans,poly-cis-Undecaprenyl phosphate + G13185 (R12811). Catalysed by lipoteichoic acid glycosylation protein: QMO72_08405, QMO72_08410.
- D-Alanine + (DAG)1 (Glc)2 (GlcNAc)1 (Gro)2 (*)1 (P)2 => (Ala)1 (DAG)1 (Glc)2 (GlcNAc)1 (Gro)2 (*)1 (P)2. ATP + D-Alanine + G13185 <=> AMP + Diphosphate + G13186 (R12812, EC 6.1.1.13). Catalysed by D-alanine--poly(phosphoribitol) ligase subunit 1: dltA (QMO72_09900); membrane protein involved in D-alanine export: dltB (QMO72_09895); D-alanine transfer protein: dltD (QMO72_09885); D-alanine--poly(phosphoribitol) ligase subunit 2: dltC (QMO72_09890).
- D-Alanine + (DAG)1 (Gal)2 (Glc)1 (Gro)2 (*)1 (P)2 => (Ala)1 (DAG)1 (Gal)2 (Glc)1 (Gro)2 (*)1 (P)2. ATP + D-Alanine + G13192 <=> AMP + Diphosphate + G13193 (R12904, EC 6.1.1.13). Catalysed by D-alanine--poly(phosphoribitol) ligase subunit 1: dltA; membrane protein involved in D-alanine export: dltB; D-alanine transfer protein: dltD; D-alanine--poly(phosphoribitol) ligase subunit 2: dltC.
- UDP-N-acetyl-D-glucosamine + di-trans,poly-cis-Undecaprenyl phosphate => N-Acetyl-alpha-D-glucosaminyl-diphospho-ditrans,octacis-undecaprenol. UDP-N-acetyl-D-glucosamine + di-trans,poly-cis-Undecaprenyl phosphate <=> N-Acetyl-alpha-D-glucosaminyl-diphospho-ditrans,octacis-undecaprenol + UMP (R12859, EC 2.7.8.33). Catalysed by UDP-GlcNAc:undecaprenyl-phosphate/decaprenyl-phosphate GlcNAc-1-phosphate transferase: QMO72_10570.
- N-Acetyl-alpha-D-glucosaminyl-diphospho-ditrans,octacis-undecaprenol + UDP-N-acetyl-D-mannosamine => N-Acetyl-beta-D-mannosaminyl-(1->4)-N-acetyl-alpha-D-glucosaminyl-diphospho-ditrans,octacis-undecaprenol. UDP-N-acetyl-D-mannosamine + N-Acetyl-alpha-D-glucosaminyl-diphospho-ditrans,octacis-undecaprenol <=> N-Acetyl-beta-D-mannosaminyl-(1->4)-N-acetyl-alpha-D-glucosaminyl-diphospho-ditrans,octacis-undecaprenol + UDP (R06129, EC 2.4.1.187). Catalysed by N-acetylglucosaminyldiphosphoundecaprenol N-acetyl-beta-D-mannosaminyltransferase: tarA (QMO72_11120).
- N-Acetyl-beta-D-mannosaminyl-(1->4)-N-acetyl-alpha-D-glucosaminyl-diphospho-ditrans,octacis-undecaprenol + CDP-glycerol => 4-O-[(2R)-1-Glycerophospho]-N-acetyl-beta-D-mannosaminyl-(1->4)-N-acetyl-alpha-D-glucosaminyl-diphospho-ditrans,octacis-undecaprenol. CDP-glycerol + N-Acetyl-beta-D-mannosaminyl-(1->4)-N-acetyl-alpha-D-glucosaminyl-diphospho-ditrans,octacis-undecaprenol <=> CMP + 4-O-[(2R)-1-Glycerophospho]-N-acetyl-beta-D-mannosaminyl-(1->4)-N-acetyl-alpha-D-glucosaminyl-diphospho-ditrans,octacis-undecaprenol (R12860, EC 2.7.8.44). Catalysed by teichoic acid glycerol-phosphate primase: tarB (QMO72_11105).
- CDP-glycerol + 4-O-[(2R)-1-Glycerophospho]-N-acetyl-beta-D-mannosaminyl-(1->4)-N-acetyl-alpha-D-glucosaminyl-diphospho-ditrans,octacis-undecaprenol => PolyGroP-WTA. n CDP-glycerol + 4-O-[(2R)-1-Glycerophospho]-N-acetyl-beta-D-mannosaminyl-(1->4)-N-acetyl-alpha-D-glucosaminyl-diphospho-ditrans,octacis-undecaprenol <=> n CMP + PolyGroP-WTA (R12861, EC 2.7.8.12). Catalysed by CDP-glycerol glycerophosphotransferase: QMO72_01365, QMO72_05120.
- D-Alanine + alpha-Glycosylated WTA => (Ala)1 (Glc)1 (GlcNAc)1 (Gro)2 (ManNAc)1 (*)1 (P)2 (PP-Und)1. ATP + D-Alanine + alpha-Glycosylated WTA <=> AMP + Diphosphate + G13180 (R12863, EC 6.1.1.13). Catalysed by D-alanine--poly(phosphoribitol) ligase subunit 1: dltA; membrane protein involved in D-alanine export: dltB; D-alanine transfer protein: dltD; D-alanine--poly(phosphoribitol) ligase subunit 2: dltC.
- CDP-ribitol + Und-PP-GlcNAc-ManNAc-GroP-RboP => PolyRboP-WTA. n CDP-ribitol + Und-PP-GlcNAc-ManNAc-GroP-RboP <=> n CMP + PolyRboP-WTA (R12865, EC 2.7.8.47). Catalysed by CDP-ribitol ribitolphosphotransferase / teichoic acid ribitol-phosphate polymerase: tarL (QMO72_02030).
- D-Alanine + beta-Glycosylated WTA => (Ala)1 (Glc)1 (GlcNAc)1 (Gro)1 (ManNAc)1 (Rib-ol)2 (*)1 (P)3 (PP-Und)1. ATP + D-Alanine + beta-Glycosylated WTA <=> AMP + Diphosphate + G13171 (R12867, EC 6.1.1.13). Catalysed by D-alanine--poly(phosphoribitol) ligase subunit 1: dltA; membrane protein involved in D-alanine export: dltB; D-alanine transfer protein: dltD; D-alanine--poly(phosphoribitol) ligase subunit 2: dltC.
- (GlcNAc)1 (Gro)2 (ManNAc)1 (P)2 (PP-Und)1 + CDP-ribitol => (GlcNAc)1 (Gro)2 (ManNAc)1 (Rib-ol)1 (*)1 (P)3 (PP-Und)1. n CDP-ribitol + G13172 <=> n CMP + G13173 (R12869, EC 2.7.8.14). Catalysed by CDP-ribitol ribitolphosphotransferase / teichoic acid ribitol-phosphate polymerase: tarL.
- D-Alanine + alpha-O-GlcNAcylated WTA => (Ala)1 (GlcNAc)2 (Gro)2 (ManNAc)1 (Rib-ol)1 (*)1 (P)3 (PP-Und)1. ATP + D-Alanine + alpha-O-GlcNAcylated WTA <=> AMP + Diphosphate + G13175 (R12871, EC 6.1.1.13). Catalysed by D-alanine--poly(phosphoribitol) ligase subunit 1: dltA; membrane protein involved in D-alanine export: dltB; D-alanine transfer protein: dltD; D-alanine--poly(phosphoribitol) ligase subunit 2: dltC.
- (GlcNAc)1 (Gro)2 (ManNAc)1 (Rib-ol)1 (*)1 (P)3 (PP-Und)1 + UDP-N-acetyl-D-glucosamine => beta-O-GlcNAcylated WTA. n UDP-N-acetyl-D-glucosamine + G13173 <=> n UDP + beta-O-GlcNAcylated WTA (R12872, EC 2.4.1.355). Catalysed by poly(ribitol-phosphate) beta-N-acetylglucosaminyltransferase: QMO72_02035.
- D-Alanine + beta-O-GlcNAcylated WTA => (Ala)1 (GlcNAc)2 (Gro)2 (ManNAc)1 (Rib-ol)1 (*)1 (P)3 (PP-Und)1. ATP + D-Alanine + beta-O-GlcNAcylated WTA <=> AMP + Diphosphate + G13177 (R12873, EC 6.1.1.13). Catalysed by D-alanine--poly(phosphoribitol) ligase subunit 1: dltA; membrane protein involved in D-alanine export: dltB; D-alanine transfer protein: dltD; D-alanine--poly(phosphoribitol) ligase subunit 2: dltC.
- D-Alanine + (GlcNAc)2 (Gro)2 (ManNAc)1 (Rib-ol)1 (*)1 (P)3 (PP-Und)1 => (Ala)1 (GlcNAc)2 (Gro)2 (ManNAc)1 (Rib-ol)1 (*)1 (P)3 (PP-Und)1. ATP + D-Alanine + G13178 <=> AMP + Diphosphate + G13179 (R12875, EC 6.1.1.13). Catalysed by D-alanine--poly(phosphoribitol) ligase subunit 1: dltA; membrane protein involved in D-alanine export: dltB; D-alanine transfer protein: dltD; D-alanine--poly(phosphoribitol) ligase subunit 2: dltC.
- UDP-D-glucose + 1,2-Diacyl-sn-glycerol => beta-Glc-DAG. UDP-D-glucose + 1,2-Diacyl-sn-glycerol <=> UDP + beta-Glc-DAG (R12898, EC 2.4.1.315). Catalysed by processive 1,2-diacylglycerol beta-glucosyltransferase: QMO72_09510.
- UDP-D-glucose + beta-Glc-DAG => Glc2-DAG. UDP-D-glucose + beta-Glc-DAG <=> UDP + Glc2-DAG (R12899, EC 2.4.1.315). Catalysed by processive 1,2-diacylglycerol beta-glucosyltransferase: QMO72_09510.
- Phosphatidylglycerol + Glc2-DAG => GroP-Glc2DAG. Phosphatidylglycerol + Glc2-DAG <=> 1,2-Diacyl-sn-glycerol + GroP-Glc2DAG (R12900, EC 2.7.8.20). Catalysed by lipoteichoic acid synthase: ltaS (QMO72_10725).
- Phosphatidylglycerol + GroP-Glc2DAG => Polyglycerolphosphate lipoteichoic acid. n Phosphatidylglycerol + GroP-Glc2DAG <=> n 1,2-Diacyl-sn-glycerol + Polyglycerolphosphate lipoteichoic acid (R12901). Catalysed by lipoteichoic acid synthase: ltaS.
- Phosphatidylglycerol + GroP-Gal-Glc-DAG => Polyglycerolphosphate lipoteichoic acid. n Phosphatidylglycerol + GroP-Gal-Glc-DAG <=> n 1,2-Diacyl-sn-glycerol + Polyglycerolphosphate lipoteichoic acid (R12813). Catalysed by lipoteichoic acid synthase: ltaS.

[Other genes on the map]
- QMO72_03205: LCP family protein [K01005; EC 2.7.8.-]
- QMO72_07820: LCP family protein [K01005; EC 2.7.8.-]
- QMO72_09355: LCP family protein [K01005; EC 2.7.8.-]
- QMO72_12640: LCP family protein [K01005; EC 2.7.8.-]
